Lactiplantibacillus plantarum SRCM101222
========================================

Carbohydrate-active enzymes of this genome, by CAZy family (locus or protein name [GenBank protein]).
Taxonomy ID: 1590
Lineage: cellular organisms; Bacteria; Bacillati; Bacillota; Bacilli; Lactobacillales; Lactobacillaceae; Lactiplantibacillus
Glycoside Hydrolases (GH) in 62 proteins; GlycosylTransferases (GT) in 32 proteins; Carbohydrate Esterases (CE) in 1 proteins; Auxiliary Activitys (AA) in 1 proteins; Carbohydrate-Binding Modules (CBM) in 13 proteins

GH1 (12): C7M38_03194 (BglA) [QHM45024.1]; C7M38_01763 (Bgla_4) [QHM43632.1]; C7M38_01162 (Bglh_2) [QHM43039.1]; C7M38_01576 (BglC) [QHM43449.1]; C7M38_01164 (Bglh_4) (fragment) [QHM43041.1]; C7M38_00301 (Bglh_1) [QHM42191.1]; C7M38_00641 (Bgla_1) [QHM42519.1]; C7M38_01176 (Bglh_5) [QHM43053.1]; C7M38_01477 (Bgla_2) [QHM43350.1]; C7M38_01163 (Bglh_3) (fragment) [QHM43040.1]; C7M38_01762 (Bgla_3) [QHM43631.1]; C7M38_01073 (GmuD) [QHM42950.1]
GH2 (1): C7M38_01207 (LacL) [QHM43084.1]
GH3 (1): C7M38_03192 [QHM45022.1]
GH4 (2): C7M38_01083 (Sima_2) [QHM42960.1]; C7M38_01079 (Sima_1) [QHM42956.1]
GH13 (10): C7M38_00859 (Mall_2) (fragment) [QHM42737.1]; C7M38_00875 (Mall_4) [QHM42753.1]; C7M38_00860 (Mall_3) (fragment) [QHM42738.1]; C7M38_00870 (AmyB) [QHM42748.1]; C7M38_00797 (TreA) [QHM42675.1]; C7M38_01409 (Mall_6) [QHM43282.1]; C7M38_00998 (ApU) [QHM42875.1]; C7M38_01062 (DexB) [QHM42939.1]; C7M38_01076 (Mall_5) [QHM42953.1]; C7M38_00856 (Mall_1) [QHM42734.1]
GH20 (1): C7M38_01058 [QHM42935.1]
GH25 (5): C7M38_02590 [QHM44425.1]; C7M38_02928 [QHM44759.1]; C7M38_01511 [QHM43384.1]; C7M38_00085 (AcM) [QHM41982.1]; C7M38_01731 [QHM43604.1]
GH25+CBM50 (1): C7M38_02051 [QHM43912.1]
GH31 (1): C7M38_01156 [QHM43033.1]
GH32 (1): C7M38_00862 (ScrB) [QHM42740.1]
GH36 (1): C7M38_01205 (AgasK) [QHM43082.1]
GH38 (1): C7M38_01071 (MngB) [QHM42948.1]
GH42 (1): C7M38_01220 (GanA) [QHM43097.1]
GH53 (1): C7M38_03132 (GanB) [QHM44962.1]
GH65 (4): C7M38_02622 (Malp_5) [QHM44457.1]; C7M38_01159 (Trep_2) [QHM43036.1]; C7M38_00994 (TrepP) [QHM42871.1]; C7M38_00868 (Malp_1) [QHM42746.1]
GH73 (4): C7M38_03230 (LytG) [QHM45060.1]; C7M38_00102 (Lytg_1) [QHM41999.1]; C7M38_01462 (Lytg_2) [QHM43335.1]; C7M38_01869 (Lytg_3) [QHM43738.1]
GH78 (2): C7M38_01216 [QHM43093.1]; C7M38_01218 [QHM43095.1]
GH85+CBM32 (1): C7M38_00866 [QHM42744.1]
GH92 (1): C7M38_01068 [QHM42945.1]
GH125 (1): C7M38_01070 [QHM42947.1]
GH170 (4): C7M38_01165 [QHM43042.1]; C7M38_01772 [QHM43641.1]; C7M38_00810 [QHM42688.1]; C7M38_01177 [QHM43054.1]
GHnc (1): C7M38_02936 [QHM44767.1]
GT2 (10): C7M38_02322 (WbnJ) [QHM44158.1]; C7M38_02793 (PgaC) [QHM44627.1]; C7M38_02536 [QHM44371.1]; C7M38_02879 (CsbB) [QHM44713.1]; C7M38_03134 (YkoT) [QHM44964.1]; C7M38_02346 [QHM44181.1]; C7M38_02877 (YkoT) [QHM44711.1]; C7M38_01819 (IcaA) [QHM43688.1]; C7M38_01758 (EpsH) [QHM43627.1]; C7M38_00667 (SunS) [QHM42545.1]
GT4 (13): C7M38_03023 (Tage_2) [QHM44853.1]; C7M38_02319 (WbnH) [QHM44155.1]; C7M38_03168 [QHM44998.1]; C7M38_03029 (Tage_3) [QHM44859.1]; C7M38_03160 (WbnH) [QHM44990.1]; C7M38_02320 (EpsF) [QHM44156.1]; C7M38_03022 (Gtf1_3) [QHM44852.1]; C7M38_01706 (Gtf1_1) [QHM43579.1]; C7M38_00031 [QHM41929.1]; C7M38_00030 (CpoA) [QHM41928.1]; C7M38_01707 (Gtf1_2) [QHM43580.1]; C7M38_01864 (PglH) [QHM43733.1]; C7M38_01970 (Tage_1) [QHM43838.1]
GT5 (1): C7M38_01000 (GlgA) [QHM42877.1]
GT26 (1): C7M38_00537 (TagA) [QHM42424.1]
GT28 (1): C7M38_02246 (MurG) [QHM44082.1]
GT35 (1): C7M38_00999 (GlgP) [QHM42876.1]
GT51 (2): C7M38_02603 (PonA) [QHM44438.1]; C7M38_02894 (PbpF) [QHM44728.1]
GT119 (3): C7M38_02288 (FtsW) [QHM44124.1]; C7M38_02089 (Roda_1) [QHM43950.1]; C7M38_02341 (Roda_2) [QHM44176.1]
CE9 (1): C7M38_00539 (NagA) [QHM42426.1]
AA10 (1): C7M38_02647 (GbpA) [QHM44482.1]
CBM34+GH13 (1): C7M38_01781 (BbmA) [QHM43650.1]
CBM48+GH13 (1): C7M38_01003 (GlgB) [QHM42880.1]
CBM50 (5): C7M38_02490 [QHM44325.1]; C7M38_03070 (LytN) [QHM44900.1]; C7M38_00763 (Iap_2) [QHM42641.1]; C7M38_01257 [QHM43133.1]; C7M38_01704 (LytN) [QHM43577.1]
CBM50+CBM50 (1): C7M38_02271 (LytE) [QHM44107.1]
CBM50+GHnc (3): C7M38_01573 (Isaa_3) [QHM43446.1]; C7M38_00764 (Isaa_1) [QHM42642.1]; C7M38_01572 (Isaa_2) [QHM43445.1]